Organism: Acer truncatum
Source: MapMan bin assignment (PLAZA 5.0)

Genes assigned to this bin (1):
- Atru.chr13.1412

MapMan bin: Cytoskeleton organisation > microtubular network > microtubule Tubulin heterodimer formation > Augmin gamma-Tubulin Ring Complex recruiting complex > component AUG7
Identifier: 20.1.2.2.7
Parent bin: Cytoskeleton organisation > microtubular network > microtubule Tubulin heterodimer formation > Augmin gamma-Tubulin Ring Complex recruiting complex
